Biotin biosynthesis in Tepidibacillus fermentans

Class: Cofactor biosynthesis. Proteins placed by automatic annotation (unreviewed entries).

Sub-pathway: 7,8-diaminononanoate from 8-amino-7-oxononanoate (SAM route)
Step 1 of 1: adenosylmethionine--8-amino-7-oxononanoate transaminase (EC 2.6.1.62). Genes: bioA (EDD72_1208, A0A4R3K9A7)
  (8S)-8-amino-7-oxononanoate + S-adenosyl-L-methionine = S-adenosyl-4-methylsulfanyl-2-oxobutanoate + (7R,8S)-7,8-diammoniononanoate [RHEA:16861]

Sub-pathway: biotin from 7,8-diaminononanoate
Step 1 of 2: dethiobiotin synthase (EC 6.3.3.3). Genes: bioD (EDD72_12010, A0A4V6NYW5)
  (7R,8S)-7,8-diammoniononanoate + CO2 + ATP = (4R,5S)-dethiobiotin + ADP + phosphate + 3 H(+) [RHEA:15805]
  (7R,8S)-8-amino-7-(carboxyamino)nonanoate + ATP = (4R,5S)-dethiobiotin + ADP + phosphate + H(+) [RHEA:63684]
Step 2 of 2: biotin synthase (EC 2.8.1.6). Genes: bioB (EDD72_102263, A0A4V2UT54)
  (4R,5S)-dethiobiotin + (sulfur carrier)-SH + 2 reduced [2Fe-2S]-[ferredoxin] + 2 S-adenosyl-L-methionine = (sulfur carrier)-H + biotin + 2 5'-deoxyadenosine + 2 L-methionine + 2 oxidized [2Fe-2S]-[ferredoxin] [RHEA:22060]

Not placed at a step:
Member: 8-amino-7-oxononanoate synthase (EC 2.3.1.47). Genes: EDD72_1209 (A0A4R3KA81)
  6-carboxyhexanoyl-[ACP] + L-alanine + H(+) = (8S)-8-amino-7-oxononanoate + holo-[ACP] + CO2 [RHEA:42288]
